Pathway: Ascorbate and aldarate metabolism - Streptomyces moderatus
KEGG pathway smod00053
Organism: Streptomyces moderatus (Prokaryotes > Bacteria > Actinomycetota > Streptomyces)
The steps and any description are KEGG's general ones. This genome's genes are matched to them by orthology.
Only part of this genome's gene assignments is listed here.
Class: Metabolism > Carbohydrate metabolism

Reactions:
  D-Glucuronolactone <=> D-Glucarate. D-Glucuronolactone + NAD+ + 2 H2O <=> D-Glucarate + NADH + H+ (R02957, EC 1.2.1.3). Catalysed by aldehyde dehydrogenase (NAD+): POD33_26880.
  2,5-Dioxopentanoate <=> 2-Oxoglutarate. 2,5-Dioxopentanoate + NADP+ + H2O <=> 2-Oxoglutarate + NADPH + H+ (R00264, EC 1.2.1.3). Catalysed by aldehyde dehydrogenase (NAD+): POD33_26880.
